alpha-Linolenic acid metabolism - Nocardioides anomalus
KEGG pathway nano00592
Organism: Nocardioides anomalus (Prokaryotes > Bacteria > Actinomycetota > Nocardioides)
Projected from a reference pathway through KEGG orthologs, so not all of it need apply to this organism.
Only part of this genome's gene assignments is listed here.
Class: Metabolism > Lipid metabolism

[Reactions]
  OPC8-CoA => trans-2-Enoyl-OPC8-CoA. OPC8-CoA + FAD <=> trans-2-Enoyl-OPC8-CoA + FADH2 (R07888, EC 1.3.3.6). Catalysed by acyl-CoA oxidase: G5V58_24700.
  3-Oxo-OPC8-CoA => OPC6-CoA. OPC6-CoA + Acetyl-CoA <=> CoA + 3-Oxo-OPC8-CoA (R07891, EC 2.3.1.16). Catalysed by acetyl-CoA acyltransferase: G5V58_09840, G5V58_09910, G5V58_19080, G5V58_19185, G5V58_22635.
  OPC6-CoA => trans-2-Enoyl-OPC6-CoA. OPC6-CoA + FAD <=> trans-2-Enoyl-OPC6-CoA + FADH2 (R07892, EC 1.3.3.6). Catalysed by acyl-CoA oxidase: G5V58_24700.
  3-Oxo-OPC6-CoA => OPC4-CoA. OPC4-CoA + Acetyl-CoA <=> CoA + 3-Oxo-OPC6-CoA (R07895, EC 2.3.1.16). Catalysed by acetyl-CoA acyltransferase: G5V58_09840, G5V58_09910, G5V58_19080, G5V58_19185, G5V58_22635.
  OPC4-CoA => trans-2-Enoyl-OPC4-CoA. OPC4-CoA + FAD <=> trans-2-Enoyl-OPC4-CoA + FADH2 (R07896, EC 1.3.3.6). Catalysed by acyl-CoA oxidase: G5V58_24700.
  3-Oxo-OPC4-CoA => (+)-7-Isojasmonic acid CoA. (+)-7-Isojasmonic acid CoA + Acetyl-CoA <=> CoA + 3-Oxo-OPC4-CoA (R07899, EC 2.3.1.16). Catalysed by acetyl-CoA acyltransferase: G5V58_09840, G5V58_09910, G5V58_19080, G5V58_19185, G5V58_22635.
